C21-steroid hormone metabolism in Aegotheles bennettii

Class: Lipid metabolism. Proteins placed by automatic annotation (unreviewed entries).

Member: cholesterol monooxygenase (side-chain-cleaving) (EC 1.14.15.6). Genes: Cyp11a1_0 (AEGBEN_R13449, A0A7K6U0G1), Cyp11a1_1 (AEGBEN_R14946, A0A7K6U1P7)
  6 reduced [adrenodoxin] + cholesterol + 3 O2 + 6 H(+) = 4-methylpentanal + pregnenolone + 6 oxidized [adrenodoxin] + 4 H2O [RHEA:35739]
